Pathway: Base excision repair - Mycolicibacterium crocinum
KEGG pathway mcro03410
Organism: Mycolicibacterium crocinum (Prokaryotes > Bacteria > Actinomycetota > Mycolicibacterium)
The steps and any description are KEGG's general ones. This genome's genes are matched to them by orthology.
Class: Genetic Information Processing > Replication and repair

## Genes
- nth (MI149_26895): endonuclease III [K10773; EC 3.2.2.-, 4.2.99.18]
- MI149_11045: uracil-DNA glycosylase [K03648; EC 3.2.2.27]
- MI149_26485: A/G-specific adenine glycosylase [K03575; EC 3.2.2.31]
- MI149_17870: DNA-3-methyladenine glycosylase [K03652; EC 3.2.2.21]
- MI149_24230: hypothetical protein [K10563; EC 3.2.2.23, 4.2.99.18]
- mutM (MI149_11150): DNA-formamidopyrimidine glycosylase [K10563; EC 3.2.2.23, 4.2.99.18]
- MI149_20760: Fpg/Nei family DNA glycosylase [K05522; EC 3.2.2.-, 4.2.99.18]
- nei2 (MI149_08005): endonuclease VIII Nei2 [K05522; EC 3.2.2.-, 4.2.99.18]
- MI149_22255: DNA-3-methyladenine glycosylase 2 family protein [K13529; EC 3.2.2.21]
- MI149_23150: DNA-3-methyladenine glycosylase I [K01246; EC 3.2.2.20]
- MI149_18230: UdgX family uracil-DNA binding protein [K21929; EC 3.2.2.27]
- MI149_22820: uracil-DNA glycosylase [K21929; EC 3.2.2.27]
- MI149_03710: exodeoxyribonuclease III [K01142; EC 3.1.11.2]
- MI149_07750: exodeoxyribonuclease III [K01142; EC 3.1.11.2]
- MI149_05665: deoxyribonuclease IV [K01151; EC 3.1.21.2]
- polA (MI149_18300): DNA polymerase I [K02335; EC 2.7.7.7]
- ligA (MI149_09430): NAD-dependent DNA ligase LigA [K01972; EC 6.5.1.2]
